flavonol biosynthesis

Organism: Thellungiella parvula
Source: TparvulaCyc enzyme list, placed on PMN pathways by enzyme name (computationally predicted pathway/genome database)

Identifier: PWY-3101
Pathway class: Flavonol Biosynthesis
Linked pathways: (+)-dihydrokaempferol -> syringetin biosynthesis -> flavonoid biosynthesis
Evidence in the reference record: experimental
References: PMID 20357139

Summary (from the reference record of this pathway):
3 major flavonoids have been described from leaves of greenhouse grown Arabidopsis (ecotype Ws): (1) kaempferol-3-O-gentiobioside-7-rhamnoside, (2) kampferol 3-O-β-D-glucopyranoside-7-O-α-L-rhamnopyranoside and (3) kaempferol 3-O-α-L-rhamnopyranoside-7-O-α-L-rhmnopyranoside. The exact sequence of reactions is not known; here, one of the possibilities is given [PMID 10514319]. In seeds, quercetin is the primary flavonol and kaempferol is the main flavonol in whole flowers, discussed in [PMID 9112784].

Steps:
1. (+)-dihydrokaempferol + NADPH + dioxygen => (+)-taxifolin + NADP+ + H2O (EC 1.14.13.21; RXN-525)
   enzyme: flavonoid 3'-monooxygenase, encoded by TP6G34960, TP4G28710, TP5G01470, TP1G01100, TP1G12200, TP5G29340
2. (+)-taxifolin + dioxygen + NADPH + H+ => (+)-dihydromyricetin + NADP+ + H2O (EC 1.14.13; RXN-13718)
   no enzyme is linked to this step in the database
3. (+)-dihydrokaempferol + 2 dioxygen + 2 NADPH + H+ => (+)-dihydromyricetin + 2 NADP+ + 2 H2O (EC 1.14.13.88; RXN-7782)
   no enzyme is linked to this step in the database
4. (+)-dihydromyricetin + 2-oxoglutarate + dioxygen => myricetin + succinate + CO2 + H2O (EC 1.14.20.6; RXN-8450)
   no enzyme is linked to this step in the database
   follows step 2
5. (+)-dihydrokaempferol + 2-oxoglutarate + dioxygen => kaempferol + succinate + CO2 + H2O + H+ (EC 1.14.11.23; RXN1F-93)
   enzyme: Flavonol synthase, encoded by TP3G17110, TP6G34220, TP5G06560, TP5G16270, TP2G18470, TP2G26670, TP2G26680, TP2G26690
6. kaempferol + NADPH + H+ + dioxygen => quercetin + NADP+ + H2O (EC 1.14.13.21; RXN-12510)
   no enzyme is linked to this step in the database
7. (+)-taxifolin + 2-oxoglutarate + dioxygen => quercetin + succinate + CO2 + H2O (EC 1.14.20.6; RXN-527)
   enzyme: Flavonol synthase, encoded by TP3G17110, TP6G34220, TP5G06560, TP5G16270, TP2G18470, TP2G26670, TP2G26680, TP2G26690
   follows step 1

Genes (14): TP6G34960, TP4G28710, TP5G01470, TP1G01100, TP1G12200, TP5G29340, TP3G17110, TP6G34220, TP5G06560, TP5G16270, TP2G18470, TP2G26670, TP2G26680, TP2G26690
